One subsystem of AGORA2 Gemmiger formicilis ERR1204047, a genome-scale metabolic model of Gemmiger formicilis ERR1204047, version 2.01: 18 reactions and 2 genes.
Reactions are grouped by the subsystem they have in other AGORA2 strains.

1. Hydrolysis of L-alanyl-L-aspartate, EC 3.4.11.23
   L-alanyl-L-aspartate + H2O <=> L-alanine + L-aspartate  (cytoplasm)
   Genes: ERR1204047.contigs.RAST.CDS.413 or ERR1204047.contigs.RAST.CDS.1546

2. Hydrolysis of L-alanyl-L-glutamine, EC 3.4.11.23
   L-alanyl-L-glutamine + H2O <=> L-alanine + L-glutamine  (cytoplasm)
   Genes: ERR1204047.contigs.RAST.CDS.413 or ERR1204047.contigs.RAST.CDS.1546

3. Hydrolysis of L-alanyl-L-glutamate, EC 3.4.11.23
   L-alanyl-L-glutamate + H2O <=> L-alanine + L-glutamate  (cytoplasm)
   Genes: ERR1204047.contigs.RAST.CDS.413 or ERR1204047.contigs.RAST.CDS.1546

4. Hydrolysis of L-alanylglycine, EC 3.4.11.23
   L-alanylglycine + H2O <=> L-alanine + Glycine  (cytoplasm)
   Genes: ERR1204047.contigs.RAST.CDS.413 or ERR1204047.contigs.RAST.CDS.1546

5. Hydrolysis of L-alanyl-L-histidine, EC 3.4.11.23
   L-alanyl-L-histidine + H2O <=> L-alanine + L-histidine  (cytoplasm)
   Genes: ERR1204047.contigs.RAST.CDS.413 or ERR1204047.contigs.RAST.CDS.1546

6. Hydrolysis of L-alanyl-L-leucine, EC 3.4.11.23
   L-alanyl-L-leucine + H2O <=> L-alanine + L-leucine  (cytoplasm)
   Genes: ERR1204047.contigs.RAST.CDS.413 or ERR1204047.contigs.RAST.CDS.1546

7. Hydrolysis of L-alanyl-L-threonine, EC 3.4.11.23
   L-alanyl-L-threonine + H2O <=> L-alanine + L-threonine  (cytoplasm)
   Genes: ERR1204047.contigs.RAST.CDS.413 or ERR1204047.contigs.RAST.CDS.1546

8. Hydrolysis of L-methionyl-L-alanine, EC 3.4.11.23
   H2O + L-methionyl-L-alanine <=> L-alanine + L-methionine  (cytoplasm)
   Genes: ERR1204047.contigs.RAST.CDS.413 or ERR1204047.contigs.RAST.CDS.1546

9. Hydrolysis of Glycyl-L-methionine, EC 3.4.11.23
   Glycyl-L-methionine + H2O <=> Glycine + L-methionine  (cytoplasm)
   Genes: ERR1204047.contigs.RAST.CDS.413 or ERR1204047.contigs.RAST.CDS.1546

10. Hydrolysis of Glycyl-L-asparagine, EC 3.4.11.23
   Glycyl-L-asparagine + H2O <=> L-asparagine + Glycine  (cytoplasm)
   Genes: ERR1204047.contigs.RAST.CDS.413 or ERR1204047.contigs.RAST.CDS.1546

11. Hydrolysis of Glycyl-L-aspartate, EC 3.4.11.23
   Glycyl-L-aspartate + H2O <=> L-aspartate + Glycine  (cytoplasm)
   Genes: ERR1204047.contigs.RAST.CDS.413 or ERR1204047.contigs.RAST.CDS.1546

12. Hydrolysis of Glycyl-L-glutamine, EC 3.4.11.23
   Glycyl-L-glutamine + H2O <=> L-glutamine + Glycine  (cytoplasm)
   Genes: ERR1204047.contigs.RAST.CDS.413 or ERR1204047.contigs.RAST.CDS.1546

13. Hydrolysis of Glycyl-L-glutamate, EC 3.4.11.23
   Glycyl-L-glutamate + H2O <=> L-glutamate + Glycine  (cytoplasm)
   Genes: ERR1204047.contigs.RAST.CDS.413 or ERR1204047.contigs.RAST.CDS.1546

14. Hydrolysis of Glycylleucine, EC 3.4.11.2
   Glycylleucine + H2O <=> Glycine + L-leucine  (cytoplasm)
   Genes: ERR1204047.contigs.RAST.CDS.413 or ERR1204047.contigs.RAST.CDS.1546

15. Hydrolysis of Glycylphenylalanine, EC 3.4.11.2
   Glycylphenylalanine + H2O <=> Glycine + L-phenylalanine  (cytoplasm)
   Genes: ERR1204047.contigs.RAST.CDS.413 or ERR1204047.contigs.RAST.CDS.1546

16. Hydrolysis of Prolylglycine, EC 3.4.13.18
   Glycylproline + H2O <=> Glycine + L-proline  (cytoplasm)
   Genes: ERR1204047.contigs.RAST.CDS.413 or ERR1204047.contigs.RAST.CDS.1546

17. Hydrolysis of Glycyl-L-tyrosine, EC 3.4.11.23
   Glycyl-L-tyrosine + H2O <=> Glycine + L-tyrosine  (cytoplasm)
   Genes: ERR1204047.contigs.RAST.CDS.413 or ERR1204047.contigs.RAST.CDS.1546

18. Gly-Cys aminopeptidase
   Gly-Cys + H2O => L-cysteine + Glycine  (cytoplasm)
   Genes: ERR1204047.contigs.RAST.CDS.413 or ERR1204047.contigs.RAST.CDS.1546

Subsystem: Peptide metabolism